Organism: Mizuhopecten yessoensis. Proteins placed by automatic annotation (unreviewed entries).

Sub-pathway: hypotaurine from L-cysteine
Step 1 of 2: cysteine dioxygenase (EC 1.13.11.20). Genes: KP79_PYT26237 (A0A210QCT1), KP79_PYT23209 (A0A210QMP1)
  L-cysteine + O2 = 3-sulfino-L-alanine + H(+) [RHEA:20441]

Pathway: taurine biosynthesis (organosulfur biosynthesis) in Mizuhopecten yessoensis.
